Organism: Listeria monocytogenes. Proteins placed by automatic annotation (unreviewed entries).

Other members. Genes: Q9ZIC4

Pathway: peptidoglycan biosynthesis (cell wall biogenesis) in Listeria monocytogenes.
